# Protein biosynthesis > organelle machinery > plastidial ribosome > large ribosomal subunit proteome > component psRPL20

Organism: Daucus carota
Source: MapMan bin assignment (PLAZA 5.0)

Genes assigned to this bin (1):
- DCAR_032507

Identifier: 17.7.2.1.18
Parent bin: Protein biosynthesis > organelle machinery > plastidial ribosome > large ribosomal subunit proteome
